One subsystem of Gut microbiome atlas model msp_1853, a genome-scale metabolic model of unclassified Elusimicrobia (metagenomic species pangenome msp_1853): 8 reactions.
The model file names no subsystems; reactions are grouped by the subsystem or pathway that their identifiers have in BiGG, VMH, KEGG or MetaCyc, so a group may be only a fragment of its pathway.

1. UDP-N-acetylmuramoyl-L-alanyl-D-glutamyl-L-lysine:alanyl-D-alanine, EC 6.3.2.10
   ATP + Ala-Ala + UDP-N-acetylmuramoyl-L-alanyl-D-glutamyl-L-lysine -> ADP + Phosphate + H+ + UDP-N-acetylmuramoyl-L-alanyl-D-glutamyl-L-lysyl-D-alanyl-D-alanine  (cytosol)

2. UDP-N-acetylmuramoyl-L-alanyl-D-glutamyl-L-lysine:alanyl-D-alanine, EC 6.3.2.10
   ATP + Ala-Ala + UDP-N-acetylmuramoyl-L-alanyl-gamma-D-glutamyl-L-lysine -> ADP + Phosphate + H+ + UDPMurAc(oyl-L-Ala-D-gamma-Glu-L-Lys-D-Ala-D-Ala)  (cytosol)

3. UDPMurAc(oyl-L-Ala-D-gamma-Glu-L-Lys-D-Ala-D-Ala):undecaprenyl-, EC 2.7.8.13
   Undecaprenylphosphate + UDPMurAc(oyl-L-Ala-D-gamma-Glu-L-Lys-D-Ala-D-Ala) <-> UMP + MurAc(oyl-L-Ala-D-gamma-Glu-L-Lys-D-Ala-D-Ala)-diphospho- undecaprenol  (cytosol)

4. UDPMurAc(oyl-L-Ala-D-gamma-Glu-L-Lys-D-Ala-D-Ala):undecaprenyl-, EC 2.7.8.13
   Undecaprenylphosphate + UDP-N-acetylmuramoyl-L-alanyl-D-glutamyl-6-carboxy-L-lysyl-D-alanyl- D-alanine <-> UMP + Undecaprenyl-diphospho-N-acetylmuramoyl-L-alanyl-D-glutamyl-meso-2-6-diaminopimeloyl-D-alanyl-D-alanine  (cytosol)

5. UDP-N-acetylglucosamine-N-acetylmuramyl-(pentapeptide)pyrophosphoryl-undecaprenol N-acetylglucosamine transferase, EC 2.4.1.227
   UDP-N-acetylglucosamine + Undecaprenyl-diphospho-N-acetylmuramoyl-L-alanyl-D-glutamyl-meso-2-6-diaminopimeloyl-D-alanyl-D-alanine <-> UDP + Undecaprenyl-diphospho-N-acetylmuramoyl--N-acetylglucosamine-L-ala-D-glu-meso-2-6-diaminopimeloyl-D-ala-D-ala  (cytosol)

6. UDP-N-acetylglucosamine-N-acetylmuramyl-(pentapeptide)pyrophosphoryl-undecaprenol N-acetylglucosamine transferase, EC 2.4.1.227
   UDP-N-acetylglucosamine + MurAc(oyl-L-Ala-D-gamma-Glu-L-Lys-D-Ala-D-Ala)-diphospho- undecaprenol <-> UDP + Undecaprenyl-diphospho-N-acetylmuramoyl-(N-acetylglucosamine)-L-alanyl-gamma-D-glutamyl-L-lysyl-D-alanyl-D-alanine  (cytosol)

7. Undecaprenyl-diphospho-N-acetylmuramoyl-(N-acetylglucosamine)-, EC 6.3.1.2
   ATP + NH3 + Undecaprenyl-diphospho-N-acetylmuramoyl-(N-acetylglucosamine)-L-alanyl-gamma-D-glutamyl-L-lysyl-D-alanyl-D-alanine -> ADP + Phosphate + H+ + Undecaprenyl-diphospho-N-acetylmuramoyl-(N-acetylglucosamine)-L-alanyl-D-isoglutaminyl-L-lysyl-D-alanyl-D-alanine  (cytosol)

8. Undecaprenyl-diphosphate phosphohydrolase, EC 3.6.1.27
   H2O + Bactoprenyl diphosphate -> Phosphate + H+ + Undecaprenylphosphate  (cytosol)

Subsystem: Peptidoglycan biosynthesis